Organism: Flintibacter hominis. Proteins placed by automatic annotation (unreviewed entries).

Sub-pathway: phenylpyruvate from prephenate
Step 1 of 1: prephenate dehydratase (EC 4.2.1.51). Genes: H8S11_07630 (A0A8J6IY10)
  prephenate + H(+) = 3-phenylpyruvate + CO2 + H2O [RHEA:21648]
Step 1 of 1: prephenate dehydratase (EC 4.2.1.51); chorismate mutase (EC 5.4.99.5). Genes: H8S11_06420 (A0A8J6J9L7)
  prephenate + H(+) = 3-phenylpyruvate + CO2 + H2O [RHEA:21648]
  chorismate = prephenate [RHEA:13897]

Pathway: L-phenylalanine biosynthesis (amino-acid biosynthesis) in Flintibacter hominis.
